Organism: Ascaris lumbricoides. Proteins placed by automatic annotation (unreviewed entries).

Sub-pathway: (R)-lactate from methylglyoxal
Step 1 of 2: lactoylglutathione lyase (EC 4.4.1.5). Genes: A0A0M3HXA0
  (R)-S-lactoylglutathione = methylglyoxal + glutathione [RHEA:19069]

Pathway: methylglyoxal degradation (secondary metabolite metabolism) in Ascaris lumbricoides.
